Chlorophyll a biosynthesis I

Organism: Selaginella moellendorffii
Source: Plant Reactome R-SMO-1119412

Inferred computationally, by protein orthology, from the curated rice pathway; names of forms and residue numbers follow that pathway's proteins.

Part of: Cofactor biosyntheses

Steps:

Step 1. chlorophyllide a+phytyl-PP->chlorophyll a+diphosphate
Equation: chlorophyllide a + phytyl-PP => chlorophyll a + PPi
Compartment: plastid stroma
Enzyme or catalyst: Homologues of chlorophyll synthetase (LOC_OS05G28200.1), chlorophyll synthetase activity (EC 2.5.1.62)
Where:
  phytyl-PP = (E)-3,7,11,15-tetramethylhexadec-2-en-1-yl diphosphate
  Homologues of chlorophyll synthetase (LOC_OS05G28200.1) = any of LOC9645146, LOC9640770

Genes (2): LOC9640770, LOC9645146